A KEGG organism pathway
Organism: Stratiformator vulcanicus (Prokaryotes > Bacteria > Planctomycetota > Stratiformator)
The steps and any description are KEGG's general ones. This genome's genes are matched to them by orthology.
Only part of this genome's gene assignments is listed here.

[Genes]
metH (Pan189_29980): Methionine synthase [K00548; EC 2.1.1.13]
glyA (Pan189_35980): Serine hydroxymethyltransferase [K00600; EC 2.1.2.1]
Pan189_05110: putative 5-formyltetrahydrofolate cyclo-ligase [K01934; EC 6.3.3.2]

The pathway described above: Folate transport and metabolism - Stratiformator vulcanicus
KEGG pathway svp04981
Class: Organismal Systems > Digestive system
